A KEGG organism pathway
Organism: Saccharomycodes ludwigii (Eukaryotes > Fungi > Ascomycetes > Saccharomycetes)
Genes are placed on KEGG's reference pathway by orthology. The organism may not use every step.

[Reaction sequence 1]
1) beta-D-Glucose 6-phosphate => D-Glucono-1,5-lactone 6-phosphate. beta-D-Glucose 6-phosphate + NADP+ <=> D-Glucono-1,5-lactone 6-phosphate + NADPH + H+ (R02736, EC 1.1.1.363, 1.1.1.49). Catalysed by glucose-6-phosphate 1-dehydrogenase: SCDLUD_003045. Alternatively: beta-D-Glucose 6-phosphate + NAD+ <=> D-Glucono-1,5-lactone 6-phosphate + NADH + H+ (R10907, EC 1.1.1.363). Catalysed by glucose-6-phosphate 1-dehydrogenase: SCDLUD_003045.
2) D-Glucono-1,5-lactone 6-phosphate => 6-Phospho-D-gluconate. D-Glucono-1,5-lactone 6-phosphate + H2O <=> 6-Phospho-D-gluconate (R02035, EC 3.1.1.31). Catalysed by 6-phosphogluconolactonase: SCDLUD_003744, SCDLUD_004808.
3) 6-Phospho-D-gluconate => D-Ribulose 5-phosphate. 6-Phospho-D-gluconate + NADP+ <=> D-Ribulose 5-phosphate + CO2 + NADPH + H+ (R01528, EC 1.1.1.44). Catalysed by 6-phosphogluconate dehydrogenase: SCDLUD_004750. Alternatively: 6-Phospho-D-gluconate + NAD+ <=> D-Ribulose 5-phosphate + CO2 + NADH + H+ (R10221, EC 1.1.1.343). Catalysed by 6-phosphogluconate dehydrogenase: SCDLUD_004750.
4) D-Ribulose 5-phosphate <=> D-Xylulose 5-phosphate (R01529, EC 5.1.3.1). Catalysed by ribulose-phosphate 3-epimerase: SCDLUD_002441.
5) From the product of step 3: D-Ribulose 5-phosphate <=> D-Ribose 5-phosphate. D-Ribose 5-phosphate <=> D-Ribulose 5-phosphate (R01056, EC 5.3.1.6). Catalysed by ribose 5-phosphate isomerase A: SCDLUD_002921.
6) D-Ribose 5-phosphate + D-Xylulose 5-phosphate <=> Sedoheptulose 7-phosphate + D-Glyceraldehyde 3-phosphate. Sedoheptulose 7-phosphate + D-Glyceraldehyde 3-phosphate <=> D-Ribose 5-phosphate + D-Xylulose 5-phosphate (R01641, EC 2.2.1.1). Catalysed by transketolase: SCDLUD_000587.
7) Sedoheptulose 7-phosphate + D-Glyceraldehyde 3-phosphate <=> D-Erythrose 4-phosphate + D-Fructose 6-phosphate (R08575, EC 2.2.1.2). Catalysed by transaldolase: SCDLUD_000602.
8) D-Erythrose 4-phosphate + D-Xylulose 5-phosphate <=> D-Fructose 6-phosphate + D-Glyceraldehyde 3-phosphate. D-Fructose 6-phosphate + D-Glyceraldehyde 3-phosphate <=> D-Erythrose 4-phosphate + D-Xylulose 5-phosphate (R01067, EC 2.2.1.1). Catalysed by transketolase: SCDLUD_000587.
9) D-Fructose 6-phosphate <=> alpha-D-Glucose 6-phosphate. alpha-D-Glucose 6-phosphate <=> D-Fructose 6-phosphate (R13199, EC 5.3.1.9). Catalysed by glucose-6-phosphate isomerase: SCDLUD_002017.
10) alpha-D-Glucose 6-phosphate <=> beta-D-Glucose 6-phosphate (R02739, EC 5.3.1.9). Catalysed by glucose-6-phosphate isomerase: SCDLUD_002017.

[Reaction sequence 2 (genes listed for only part of it)]
1) D-Ribulose 5-phosphate + Formaldehyde <=> D-arabino-Hex-3-ulose 6-phosphate. Reaction R05338. No gene is listed for this step.
2) D-arabino-Hex-3-ulose 6-phosphate <=> D-Fructose 6-phosphate. Reaction R05339. No gene is listed for this step.
3) D-Fructose 6-phosphate => D-Fructose 1,6-bisphosphate. ATP + D-Fructose 6-phosphate <=> ADP + D-Fructose 1,6-bisphosphate (R00756, EC 2.7.1.11). Catalysed by 6-phosphofructokinase 1: SCDLUD_001201, SCDLUD_004547.
4) D-Fructose 1,6-bisphosphate <=> D-Glyceraldehyde 3-phosphate. D-Fructose 1,6-bisphosphate <=> Glycerone phosphate + D-Glyceraldehyde 3-phosphate (R01068, EC 4.1.2.13). Catalysed by fructose-bisphosphate aldolase, class II: SCDLUD_004171.

[Further reactions]
* D-Ribose 5-phosphate <=> 5-Phospho-alpha-D-ribose 1-diphosphate. ATP + D-Ribose 5-phosphate <=> AMP + 5-Phospho-alpha-D-ribose 1-diphosphate (R01049, EC 2.7.6.1). Catalysed by ribose-phosphate pyrophosphokinase: SCDLUD_000179, SCDLUD_002559, SCDLUD_004284, SCDLUD_005243.
* D-Fructose 1,6-bisphosphate => D-Fructose 6-phosphate. D-Fructose 1,6-bisphosphate + H2O <=> D-Fructose 6-phosphate + Orthophosphate (R00762, EC 3.1.3.11). Catalysed by fructose-1,6-bisphosphatase I: SCDLUD_004226.
* alpha-D-Glucose 6-phosphate <=> beta-D-Fructose 6-phosphate (R02740, EC 5.3.1.9). Catalysed by glucose-6-phosphate isomerase: SCDLUD_002017.
* D-Gluconic acid => 6-Phospho-D-gluconate. ATP + D-Gluconic acid <=> ADP + 6-Phospho-D-gluconate (R01737, EC 2.7.1.12). Catalysed by gluconokinase: SCDLUD_001946.
* D-Ribose <=> D-Ribose 5-phosphate. ATP + D-Ribose <=> ADP + D-Ribose 5-phosphate (R01051, EC 2.7.1.15). Catalysed by ribokinase: SCDLUD_004035.
* alpha-D-Ribose 1-phosphate <=> D-Ribose 5-phosphate (R01057, EC 5.4.2.2). Catalysed by phosphoglucomutase: SCDLUD_001266, SCDLUD_004017.
* Deoxyribose <=> 2-Deoxy-D-ribose 5-phosphate. 2-Deoxy-D-ribose 5-phosphate + ADP <=> Deoxyribose + ATP (R02750, EC 2.7.1.15). Catalysed by ribokinase: SCDLUD_004035.

The pathway described above: Pentose phosphate pathway - Saccharomycodes ludwigii
KEGG pathway slud00030
Class: Metabolism > Carbohydrate metabolism

[Modules complete in this genome]
* Pentose phosphate pathway (Pentose phosphate cycle) (M00004)
* PRPP biosynthesis, ribose-5P => PRPP (M00005)
* Pentose phosphate pathway, oxidative phase, glucose-6P => ribulose-5P (M00006)
* Pentose phosphate pathway, non-oxidative phase, fructose-6P => ribose-5P (M00007)
